Malonyl-CoA biosynthesis in Vibrio nigripulchritudo

Class: Lipid metabolism. Proteins placed by automatic annotation (unreviewed entries).

Sub-pathway: malonyl-CoA from acetyl-CoA
Step 1 of 1: biotin carboxylase (EC 6.3.4.14). Genes: accC (VIBNI_A3303, U4K239)
  N(6)-biotinyl-L-lysyl-[protein] + hydrogencarbonate + ATP = N(6)-carboxybiotinyl-L-lysyl-[protein] + ADP + phosphate + H(+) [RHEA:13501]
Step 1 of 1: acetyl-CoA carboxytransferase (EC 2.1.3.15). Genes: accD (VIBNI_A0805, U4JVS9), accA (VIBNI_A2488, U4JZX4)
  N(6)-carboxybiotinyl-L-lysyl-[protein] + acetyl-CoA = N(6)-biotinyl-L-lysyl-[protein] + malonyl-CoA [RHEA:54728]
